Pathway: Amino sugar and nucleotide sugar metabolism - Candidatus Endomicrobiellum trichonymphae Rs-D17 genomovar Ri2008
KEGG pathway rsd00520
Organism: Candidatus Endomicrobiellum trichonymphae Rs-D17 genomovar Ri2008 (Prokaryotes > Bacteria > Elusimicrobiota > Endomicrobiellum)
Projected from a reference pathway through KEGG orthologs, so not all of it need apply to this organism.
Only part of this genome's gene assignments is listed here.
Class: Metabolism > Glycan biosynthesis and metabolism

UDP-MurNAc biosynthesis, Fru-6P => UDP-MurNAc (module M00995, complete in this genome):
(1) D-Fructose 6-phosphate => D-Glucosamine 6-phosphate. L-Glutamine + D-Fructose 6-phosphate <=> L-Glutamate + D-Glucosamine 6-phosphate (R00768, EC 2.6.1.16). Catalysed by glutamine---fructose-6-phosphate transaminase (isomerizing): TGRD_211, TGRD_212.
(2) D-Glucosamine 6-phosphate <=> alpha-D-Glucosamine 1-phosphate. alpha-D-Glucosamine 1-phosphate <=> D-Glucosamine 6-phosphate (R02060, EC 5.4.2.10). Catalysed by phosphoglucosamine mutase: TGRD_209, TGRD_210.
(3) alpha-D-Glucosamine 1-phosphate => N-Acetyl-alpha-D-glucosamine 1-phosphate. Acetyl-CoA + alpha-D-Glucosamine 1-phosphate <=> CoA + N-Acetyl-alpha-D-glucosamine 1-phosphate (R05332, EC 2.3.1.157). Catalysed by bifunctional UDP-N-acetylglucosamine pyrophosphorylase / glucosamine-1-phosphate N-acetyltransferase: TGRD_701, TGRD_711.
(4) N-Acetyl-alpha-D-glucosamine 1-phosphate => UDP-N-acetyl-alpha-D-glucosamine. UTP + N-Acetyl-alpha-D-glucosamine 1-phosphate <=> Diphosphate + UDP-N-acetyl-alpha-D-glucosamine (R00416, EC 2.7.7.23). Catalysed by bifunctional UDP-N-acetylglucosamine pyrophosphorylase / glucosamine-1-phosphate N-acetyltransferase: TGRD_701, TGRD_711.
(5) UDP-N-acetyl-alpha-D-glucosamine => UDP-N-acetyl-3-(1-carboxyvinyl)-D-glucosamine. Phosphoenolpyruvate + UDP-N-acetyl-alpha-D-glucosamine <=> UDP-N-acetyl-3-(1-carboxyvinyl)-D-glucosamine + Orthophosphate (R00660, EC 2.5.1.7). Catalysed by UDP-N-acetylglucosamine 1-carboxyvinyltransferase: TGRD_397, TGRD_401.
(6) UDP-N-acetyl-3-(1-carboxyvinyl)-D-glucosamine => UDP-N-acetylmuramate. UDP-N-acetylmuramate + NAD+ <=> UDP-N-acetyl-3-(1-carboxyvinyl)-D-glucosamine + NADH + H+ (R03191, EC 1.3.1.98). Catalysed by UDP-N-acetylmuramate dehydrogenase: TGRD_637. Alternatively: UDP-N-acetylmuramate + NADP+ <=> UDP-N-acetyl-3-(1-carboxyvinyl)-D-glucosamine + NADPH + H+ (R03192, EC 1.3.1.98). Catalysed by UDP-N-acetylmuramate dehydrogenase: TGRD_637.

Further reactions:
alpha-D-Glucose 6-phosphate <=> beta-D-Fructose 6-phosphate (R02740, EC 5.3.1.9). Catalysed by glucose-6-phosphate isomerase: TGRD_414, TGRD_418.
alpha-D-Glucose 6-phosphate <=> D-Fructose 6-phosphate (R13199, EC 5.3.1.9). Catalysed by glucose-6-phosphate isomerase: TGRD_414, TGRD_418.
D-Mannose => D-Mannose 6-phosphate. Protein N(pi)-phospho-L-histidine + D-Mannose <=> Protein histidine + D-Mannose 6-phosphate (R02630, EC 2.7.1.191). Catalysed by mannose PTS system EIIA component: TGRD_430, TGRD_434, TGRD_435.

Modules complete in this genome:
UDP-GlcNAc biosynthesis, prokaryotes, Fru-6P => UDP-GlcNAc (M00909)
UDP-MurNAc biosynthesis, Fru-6P => UDP-MurNAc (M00995)
